# Chromatin organisation > nucleosome remodeling > INO80 chromatin remodeling complex

Organism: Chenopodium quinoa
Source: MapMan bin assignment (PLAZA 5.0)

Chromatin organisation > nucleosome remodeling > INO80 chromatin remodeling complex > ATPase component Ino80 (2):
LOC110707341 AUR62024511

Chromatin organisation > nucleosome remodeling > INO80 chromatin remodeling complex > component ARP5 (2):
- AUR62012112
- LOC110715313 (actin-related protein 5-like)

Chromatin organisation > nucleosome remodeling > INO80 chromatin remodeling complex > component ARP8 (2):
AUR62035629, LOC110707080

Chromatin organisation > nucleosome remodeling > INO80 chromatin remodeling complex > component IES6 (5):
AUR62010013, AUR62010905, AUR62015152, AUR62021421, LOC110738972

Chromatin organisation > nucleosome remodeling > INO80 chromatin remodeling complex > component IES2 (4):
- AUR62016120
- LOC110738044 (uncharacterized LOC110738044)
- LOC110734285 (protein IWS1 homolog)
- LOC110733032 (uncharacterized LOC110733032)

Identifier: 12.4.3
Parent bin: Chromatin organisation > nucleosome remodeling
Child terms with annotated genes: Chromatin organisation > nucleosome remodeling > INO80 chromatin remodeling complex > ATPase component Ino80 (2); Chromatin organisation > nucleosome remodeling > INO80 chromatin remodeling complex > component ARP5 (2); Chromatin organisation > nucleosome remodeling > INO80 chromatin remodeling complex > component ARP8 (2); Chromatin organisation > nucleosome remodeling > INO80 chromatin remodeling complex > component IES6 (5); Chromatin organisation > nucleosome remodeling > INO80 chromatin remodeling complex > component IES2 (4)
